Complex: Predicted complex OR7A5-SLC25A42
Organism: Homo sapiens
Complex Portal accession: CPX-13098

Components:
OR7A5 (Olfactory receptor 7A5, UniProt Q15622)
SLC25A42 (Mitochondrial coenzyme A transporter SLC25A42, UniProt Q86VD7)

hu.MAP: huMAP3_02051.1
Evidence: machine learning method evidence used in automatic assertion (ECO:0008004)